AGORA2 Sneathia sanguinegens CCUG41628: Nucleotide salvage pathway
Organism: Sneathia sanguinegens CCUG41628
4 reactions and 4 genes.

- Adenine + 5-Phospho-alpha-D-ribose 1-diphosphate -> AMP + Diphosphate in the cytosol. Adenine Phosphoribosyltransferase (EC 2.4.2.7, 2.4.2.8), encoded by AWT65_RS01850.
- Guanine + 5-Phospho-alpha-D-ribose 1-diphosphate -> GMP + Diphosphate in the cytosol. Guanine Phosphoribosyltransferase (EC 2.4.2.22, 2.4.2.7, 2.4.2.8), encoded by AWT65_RS04805 or AWT65_RS02865.
- Hypoxanthine + 5-Phospho-alpha-D-ribose 1-diphosphate -> IMP + Diphosphate in the cytosol. Hypoxanthine Phosphoribosyltransferase (Hypoxanthine) (EC 2.4.2.8), encoded by AWT65_RS04805 or AWT65_RS02865.
- 5-Phospho-alpha-D-ribose 1-diphosphate + uracil -> Diphosphate + UMP in the cytosol. uracil phosphoribosyltransferase (EC 2.4.2.9), encoded by unknown gene and AWT65_RS02040.